Lj3g3v1428150 targets
Lotus japonicus, PlantRegMap

Method: promoter scan with the factor's binding motif, no further support

Genes with the motif in their promoter (288):
Lj3g3v1340420, Lj4g3v3002770, Lj4g3v0985590, Lj3g3v3154020, Lj2g3v0621340, Lj4g3v1154410, Lj6g3v0040360, Lj4g3v3002760, Lj3g3v3363470, Lj0g3v0083369, Lj6g3v2017360, Lj2g3v0766460, Lj3g3v0754930, Lj5g3v1699040, Lj0g3v0057769, Lj0g3v0270649, Lj5g3v2045030, Lj2g3v1644370, Lj5g3v0866910, Lj4g3v3099250, Lj0g3v0141559, Lj4g3v2140020, Lj0g3v0239519, Lj4g3v3114810, Lj6g3v0927320,
Lj1g3v4156070, Lj0g3v0159129, Lj6g3v1018350, Lj0g3v0231419, Lj4g3v2573570, Lj6g3v2271030, Lj2g3v3022840, Lj2g3v2016250, Lj0g3v0065809, Lj5g3v0529230, Lj5g3v0081970, Lj0g3v0185879, Lj1g3v2095700, Lj0g3v0173169, Lj4g3v2573770, Lj0g3v0154619, Lj5g3v0780800, Lj1g3v1182260, Lj6g3v2271040, Lj0g3v0226249, Lj2g3v1984600, Lj5g3v0526580, Lj0g3v0234179, Lj1g3v3608380, Lj4g3v1091710,
Lj2g3v2002110, Lj0g3v0279009, Lj0g3v0058019, Lj1g3v1303690, Lj0g3v0119259, Lj6g3v0777540, Lj2g3v2690210, Lj0g3v0103399, Lj0g3v0085929, Lj2g3v0714990, Lj0g3v0060639, Lj5g3v2259670, Lj0g3v0078359, Lj1g3v2063050, Lj0g3v0211819, Lj2g3v1438500, Lj4g3v1614590, Lj6g3v0936930, Lj3g3v2779510, Lj0g3v0120649, Lj2g3v3413380, Lj1g3v1382040, Lj0g3v0218529, Lj2g3v2089510, Lj0g3v0267209,
Lj1g3v4238000, Lj6g3v0390140, Lj5g3v1950960, Lj0g3v0013409, Lj4g3v0877580, Lj4g3v2023830, Lj0g3v0093509, Lj1g3v1243790, Lj4g3v2917540, Lj4g3v0486320, Lj0g3v0090939, Lj4g3v2576100, Lj3g3v2576220, Lj0g3v0216429, Lj5g3v1156330, Lj4g3v2294420, Lj3g3v0950550, Lj1g3v3466000, Lj0g3v0209769, Lj4g3v2573780, Lj4g3v1720900, Lj1g3v4790820, Lj0g3v0017889, Lj5g3v1550010, Lj3g3v2810110,
Lj0g3v0213249, Lj5g3v0941890, Lj1g3v2370100, Lj4g3v2704750, Lj6g3v1707380, Lj0g3v0182239, Lj0g3v0018659, Lj0g3v0270889, Lj0g3v0199229, Lj5g3v0035390, Lj1g3v4831840, Lj0g3v0202379.2, Lj1g3v4957720, Lj6g3v1538100, Lj0g3v0238319, Lj1g3v4696540, Lj4g3v0484960, Lj0g3v0153379, Lj0g3v0130429, Lj6g3v2275010, Lj4g3v0962290, Lj4g3v0119930, Lj6g3v1333100, Lj4g3v1769440, Lj0g3v0275349,
Lj1g3v0269060, Lj0g3v0228449, Lj1g3v3405570, Lj0g3v0264459, Lj1g3v4864240, Lj0g3v0277589, Lj0g3v0095469, Lj6g3v2017630, Lj2g3v1968430, Lj0g3v0141219, Lj0g3v0073409, Lj0g3v0175129, Lj0g3v0100759, Lj0g3v0078509, Lj0g3v0189159, Lj0g3v0261949, Lj1g3v0268590, Lj0g3v0237399, Lj1g3v0415530, Lj0g3v0132999, Lj4g3v2000910, Lj6g3v1090160, Lj0g3v0064889, Lj2g3v1984610, Lj2g3v2794530,
Lj0g3v0227229, Lj0g3v0194429, Lj5g3v0279070, Lj1g3v0003100, Lj2g3v2900130, Lj2g3v1904440, Lj4g3v1331700, Lj6g3v0936940, Lj0g3v0184699, Lj5g3v0540000, Lj2g3v0661610, Lj0g3v0009779, Lj5g3v1602260, Lj3g3v1475610, Lj0g3v0122949, Lj0g3v0169289, Lj4g3v2408470, Lj3g3v0424030, Lj5g3v0769360, Lj0g3v0283919, Lj0g3v0089259, Lj1g3v4716210, Lj3g3v0598490, Lj0g3v0109689, Lj4g3v0496760,
Lj0g3v0152979, Lj0g3v0253019, Lj3g3v0966090, Lj6g3v0777420, Lj0g3v0095479, Lj0g3v0081999, Lj0g3v0089249, Lj2g3v0550030, Lj2g3v1079560, Lj4g3v3114800, Lj0g3v0257799, Lj1g3v1810090, Lj0g3v0113959, Lj4g3v1091720, Lj4g3v0153790, Lj3g3v1953350, Lj0g3v0152309, Lj5g3v1015320, Lj3g3v3639800, Lj4g3v1287320, Lj2g3v3007440, Lj5g3v0769350, Lj0g3v0125779, Lj1g3v0052650, Lj2g3v2690230,
Lj1g3v2940670, Lj1g3v2922670, Lj2g3v0636020, Lj4g3v1034370, Lj2g3v2878380, Lj1g3v4154900, Lj3g3v1487190, Lj0g3v0042039, Lj0g3v0201929, Lj4g3v0338000, Lj0g3v0215509, Lj3g3v0937760, Lj4g3v0120380, Lj2g3v0661620, Lj1g3v1664460, Lj0g3v0140019, Lj1g3v0414780, Lj2g3v1438490, Lj3g3v0424160, Lj0g3v0187149, Lj0g3v0193739, Lj4g3v3060300, Lj3g3v2888560, Lj1g3v0268890, Lj2g3v2971710,
Lj1g3v0765590, Lj5g3v0035310, Lj5g3v0963200, Lj1g3v3021070, Lj2g3v2690220, Lj1g3v2671450, Lj0g3v0254299, Lj0g3v0268929, Lj6g3v2017490, Lj0g3v0006119, Lj5g3v2045080, Lj1g3v0415410, Lj0g3v0141339, Lj5g3v1531160, Lj0g3v0192529, Lj3g3v2921110, Lj0g3v0146179, Lj1g3v3443700, Lj2g3v2690240, Lj0g3v0242939, Lj1g3v4093540, Lj6g3v0523990, Lj2g3v0039120, Lj0g3v0123909, Lj6g3v2272120,
Lj0g3v0196669, Lj3g3v0300670, Lj4g3v0768700, Lj0g3v0018799, Lj2g3v1349290, Lj2g3v1102980, Lj0g3v0078519, Lj0g3v0238339, Lj1g3v4790800, Lj2g3v1457550, Lj1g3v3477160, Lj0g3v0235079, Lj5g3v1167380, Lj5g3v0627050, Lj3g3v2769390, Lj1g3v0638710, Lj1g3v5033400, Lj0g3v0079099, Lj1g3v4317620, Lj2g3v2647190, Lj5g3v1004350, Lj1g3v3182470, Lj0g3v0079109, Lj6g3v2275020, Lj0g3v0113419,
Lj5g3v0963180, Lj3g3v3639090, Lj2g3v3339550, Lj4g3v1107420, Lj0g3v0106719, Lj3g3v0424010, Lj0g3v0182229, Lj6g3v1752920, Lj6g3v0920680, Lj0g3v0141649, Lj6g3v0575010, Lj6g3v1160790, Lj0g3v0123609
